One subsystem of 16bestgem Undaria pinnatifida, a genome-scale metabolic model of Undaria pinnatifida: 4 reactions and 8 genes.

1. Nicotinate D-ribonucleotide:pyrophosphate phosphoribosyltransferase
   nicotinate + 5-phospho-α-D-ribose 1-diphosphate + ATP + H2O -> β-nicotinate D-ribonucleotide + diphosphate + ADP + phosphate  (cytosol)
   Genes: (UNPIN0761CG0120 and UNPIN1887CG0010 and UNPIN0761CG0110) or (UNPIN0761CG0120 and UNPIN1887CG0010) or (UNPIN0761CG0110)

2. ATP:nicotinamide-nucleotide adenylyltransferase
   β-nicotinate D-ribonucleotide + ATP + H+ -> nicotinate adenine dinucleotide + diphosphate  (cytosol)
   Genes: (UNPIN0639CG0120) or (UNPIN0175CG0090) or (UNPIN0912CG0020)

3. Deamido-NAD+:L-glutamine amido-ligase (AMP-forming)
   ATP + nicotinate adenine dinucleotide + L-glutamine + H2O -> NAD+ + H+ + L-glutamate + AMP + diphosphate  (cytosol)
   Genes: UNPIN0002CG0460

4. RXN-15025
   a [histone]-N6-acetyl-L-lysine + NAD+ + H2O -> a [histone]-L-lysine + 2''-O-acetyl-ADP-ribose + nicotinamide  (cytosol)
   Genes: UNPIN0087CG0200

Genes: UNPIN0002CG0460, UNPIN0639CG0120, UNPIN0175CG0090, UNPIN0912CG0020, UNPIN0761CG0120, UNPIN1887CG0010, UNPIN0761CG0110, UNPIN0087CG0200

Subsystem: NAD salvage pathway V (PNC V cycle)